Organism: Gloeobacter violaceus PCC 7421. Proteins placed by automatic annotation (unreviewed entries).

Sub-pathway: L-leucine from 3-methyl-2-oxobutanoate
Step 4 of 4: branched-chain-amino-acid transaminase (EC 2.6.1.42). Genes: ilvE (gll1225, Q7NLA1)
  L-valine + 2-oxoglutarate = 3-methyl-2-oxobutanoate + L-glutamate [RHEA:24813]
  L-isoleucine + 2-oxoglutarate = (S)-3-methyl-2-oxopentanoate + L-glutamate [RHEA:24801]
  L-leucine + 2-oxoglutarate = 4-methyl-2-oxopentanoate + L-glutamate [RHEA:18321]

Pathway: L-leucine biosynthesis (amino-acid biosynthesis) in Gloeobacter violaceus PCC 7421.
